7,8-dihydroneopterin triphosphate biosynthesis in Fusobacterium gonidiaformans 3-1-5R

Class: Cofactor biosynthesis. Proteins placed by automatic annotation (unreviewed entries).

Sub-pathway: 7,8-dihydroneopterin triphosphate from GTP
Step 1 of 1: GTP cyclohydrolase I (EC 3.5.4.16). Genes: folE (FSBG_00909, E5BED6), folE (FSBG_01157, E5BGN7)
  GTP + H2O = 7,8-dihydroneopterin 3'-triphosphate + formate + H(+) [RHEA:17473]
